Lysine metabolism in Stenotrophomonas ginsengisoli DSM 24757
Subsystem of EMBL GEMs Stenotrophomonas ginsengisoli DSM 24757, a genome-scale metabolic model of Stenotrophomonas ginsengisoli DSM 24757. It holds 16 reactions and 8 genes.
The model file names no subsystems; reactions are grouped by the subsystem or pathway that their identifiers have in BiGG, VMH, KEGG or MetaCyc, so a group may be only a fragment of its pathway.

1. Lysine oxygenase (LYSMO), EC 1.13.12.2
   L-Lysine + O2 -> CO2 + H+ + H2O + 5-Aminopentanamide  (cytosol)

2. APENTAMAH, EC 3.5.1.30
   H2O + 5-Aminopentanamide -> 5-Aminopentanoate + Ammonia  (cytosol)
   Genes: WP_057637297.1

3. 5-aminopentanoate:2-oxoglutarate aminotransferase (APTNAT), EC 2.6.1.48
   2-Oxoglutarate + 5-Aminopentanoate <-> L-Glutamate + 5-Oxopentanoate  (cytosol)

4. 2 aminoadipate transaminase (AATA), EC 2.6.1.39
   L-Glutamate + 2 Oxoadipate <-> 2-Oxoglutarate + L 2 Aminoadipate  (cytosol)

5. D Lysine2 oxoglutarate aminotransferase (DLYSOXGAT)
   2-Oxoglutarate + D-Lysine <-> D-Glutamate + 6-Amino-2-oxohexanoate  (cytosol)

6. PPD2CSPp spontaneous cyclization reaction (AOXHEXCYCL)
   6-Amino-2-oxohexanoate <-> H2O + Delta1-Piperideine-2-carboxylate  (cytosol)

7. L PipecolateNADP 2 oxidoreductase (1PPDCRc), EC 1.5.1.21
   H+ + NADPH + Delta1-Piperideine-2-carboxylate -> NADP+ + L-Pipecolate  (cytosol)

8. L Pipecolateoxygen 1 6 oxidoreductase (LPCOXc), EC 1.5.3.7
   O2 + L-Pipecolate -> H+ + Hydrogen peroxide + 2,3,4,5-Tetrahydropyridine-2-carboxylate  (cytosol)

9. AAPSAS (AADSACYCL), EC 1.2.1.31, 1.4.1.18
   H+ + H2O + 2,3,4,5-Tetrahydropyridine-2-carboxylate <-> L 2 Aminoadipate 6 semialdehyde  (cytosol)

10. L-aminoadipate-semialdehyde dehydrogenase (NADH) (AASAD3), EC 1.2.1.31
   H2O + NAD+ + L 2 Aminoadipate 6 semialdehyde -> 2 H+ + NADH + L 2 Aminoadipate  (cytosol)
   Genes: WP_057638984.1

11. Glutarate-semialdehyde:NAD+ oxidoreductase (OXPTNDH), EC 1.2.1.20
   H2O + NAD+ + 5-Oxopentanoate -> 2 H+ + NADH + Glutarate  (cytosol)
   Genes: WP_057638000.1 or WP_057638243.1

12. Glutaryl-CoA synthetase (GLCOAS), EC 6.2.1.6
   ATP + CoA + Glutarate -> ADP + Phosphate + Glutaryl-CoA  (cytosol)
   Genes: WP_057639136.1

13. Glutaryl-CoA dehydrogenase (citosol) (GLUTCOADHc), EC 1.3.99.7
   FAD + H+ + Glutaryl-CoA -> Crotonoyl-CoA + CO2 + FADH2  (cytosol)
   Genes: WP_057636242.1

14. Lysine racemase (LYSRC), EC 5.1.1.9
   L-Lysine <-> D-Lysine  (cytosol)

15. 2 Oxoadipatelipoamde 2 oxidoreductase decarboxylating and acceptor succinylating (OXOADLR), EC 1.2.4.2
   H+ + 2 Oxoadipate + Lipoamide -> CO2 + S-Glutaryldihydrolipoamide  (cytosol)
   Genes: WP_057638176.1

16. Glutaryl CoAdihydrolipoamide S succinyltransferase (GLCOASYNT), EC 2.3.1.61
   CoA + S-Glutaryldihydrolipoamide -> Dihydrolipoamide + Glutaryl-CoA  (cytosol)
   Genes: WP_057638175.1